Organism: Fusobacterium equinum. Proteins placed by automatic annotation (unreviewed entries).

Member: 6-carboxytetrahydropterin synthase (EC 4.1.2.50). Genes: HMPREF3206_01726 (A0A133N8B7)
  7,8-dihydroneopterin 3'-triphosphate + H2O = 6-carboxy-5,6,7,8-tetrahydropterin + triphosphate + acetaldehyde + 2 H(+) [RHEA:27966]
Member: 7-carboxy-7-deazaguanine synthase (EC 4.3.99.3). Genes: queE (HMPREF3206_01725, A0A133N8D8)
  6-carboxy-5,6,7,8-tetrahydropterin + H(+) = 7-carboxy-7-carbaguanine + NH4(+) [RHEA:27974]
Member: 7-cyano-7-deazaguanine synthase (EC 6.3.4.20). Genes: queC (HMPREF3206_01723, A0A133N8A3)
  7-carboxy-7-carbaguanine + NH4(+) + 2 ATP = 7-cyano-7-carbaguanine + 2 AMP + 2 diphosphate + 2 H(+) [RHEA:27982]

Pathway: 7-cyano-7-deazaguanine biosynthesis (purine metabolism) in Fusobacterium equinum.
